Organism: Alteromonas macleodii ATCC 27126, genome GCF_000172635.2 (Gammaproteobacteria); 8 of 11 orthologous groups of one pathway present.

- Cdd, Cytidine deaminase (COG0295; EC 3.5.4.5): MASE_RS08960 (WP_014949419.1, 157 aa)
  (1) cytidine + H2O + H(+) = uridine + NH4(+). (2) 2'-deoxycytidine + H2O + H(+) = 2'-deoxyuridine + NH4(+)
- SsnA, Cytosine deaminase (COG0402; EC 3.5.4.1): MASE_RS07130 (WP_014949067.1, 430 aa)
  cytosine + H2O + H(+) = uracil + NH4(+)
- Upp, Uracil phosphoribosyltransferase (COG0035; EC 2.4.2.9): MASE_RS13310 (WP_014950265.1, 209 aa)
  UMP + diphosphate = 5-phospho-alpha-D-ribose 1-diphosphate + uracil
- Udk, Uridine kinase (COG0572; EC 2.7.1.48): MASE_RS16245 (WP_014950808.1, 207 aa)
  (1) uridine + ATP = UMP + ADP + H(+). (2) cytidine + ATP = CMP + ADP + H(+)
- NrdB, Ribonucleotide reductase beta subunit (COG0208; EC 1.17.4.1): MASE_RS10145 (WP_014949649.1, 376 aa)
  a 2'-deoxyribonucleoside 5'-diphosphate + [thioredoxin]-disulfide + H2O = a ribonucleoside 5'-diphosphate + [thioredoxin]-dithiol
- NrdA, Ribonucleotide reductase alpha subunit (COG0209; EC 1.17.4.1): MASE_RS10140 (WP_014949648.1, 773 aa)
  a 2'-deoxyribonucleoside 5'-diphosphate + [thioredoxin]-disulfide + H2O = a ribonucleoside 5'-diphosphate + [thioredoxin]-dithiol
- Tdk, Thymidine kinase (COG1435; EC 2.7.1.21): MASE_RS13290 (WP_014950261.1, 192 aa)
  thymidine + ATP = dTMP + ADP + H(+)
- URH1, Pyrimidine-specific ribonucleoside hydrolase (COG1957; EC 3.2.2.8): MASE_RS13900 (WP_014950381.1, 313 aa)
  a pyrimidine ribonucleoside + H2O = a pyrimidine nucleobase + D-ribose
Not found in this genome: PyrR (COG2065), DeoA (COG0213), Udp (COG2820)

Pathway or system: Pyrimidine salvage.
